Pentose phosphate pathway in Mongoliitalea lutea

Class: Carbohydrate degradation. Proteins placed by automatic annotation (unreviewed entries).

Sub-pathway: D-glyceraldehyde 3-phosphate and beta-D-fructose 6-phosphate from D-ribose 5-phosphate and D-xylulose 5-phosphate (non-oxidative stage)
Step 2 of 3: transaldolase (EC 2.2.1.2). Genes: tal (GCM10008106_33750, A0A8J3G792)
  D-sedoheptulose 7-phosphate + D-glyceraldehyde 3-phosphate = D-erythrose 4-phosphate + beta-D-fructose 6-phosphate [RHEA:17053]
